# Enzyme classification > EC_6 ligases > EC_6.2 ligase forming carbon-sulfur bond

Organism: Anthoceros agrestis
Source: MapMan bin assignment (PLAZA 5.0)

Genes assigned to this bin (1):
- AagrBONN_evm.TU.Sc2ySwM_117.3342

Identifier: 50.6.2
Parent bin: Enzyme classification > EC_6 ligases
